# Nucleotide metabolism > purines > extracellular ATP > adenine uptake transporter (AZG)

Organism: Secale cereale
Source: MapMan bin assignment (PLAZA 5.0)

Genes assigned to this bin (6):
GWHGASIY018704, GWHGASIY018702, GWHGASIY042397, GWHGASIY018703, GWHGASIY018701, GWHGASIY042460

Identifier: 6.1.6.5
Parent bin: Nucleotide metabolism > purines > extracellular ATP
